Glycogen biosynthesis in Pelecanoides urinatrix

Class: Glycan biosynthesis. Proteins placed by automatic annotation (unreviewed entries).

Member: glycogen(starch) synthase (EC 2.4.1.11). Genes: Gys2 (PELURI_R11976, A0A7L3BIY6)
  [(1->4)-alpha-D-glucosyl](n) + UDP-alpha-D-glucose = [(1->4)-alpha-D-glucosyl](n+1) + UDP + H(+) [RHEA:18549]
Member: UTP--glucose-1-phosphate uridylyltransferase (EC 2.7.7.9). Genes: Ugp2 (PELURI_R14561, A0A7L3CNX5)
  alpha-D-glucose 1-phosphate + UTP + H(+) = UDP-alpha-D-glucose + diphosphate [RHEA:19889]
